Propanoate degradation in Lentzea albida

Class: Organic acid metabolism. Proteins placed by automatic annotation (unreviewed entries).

Member: aconitate hydratase (EC 4.2.1.3). Genes: SAMN04488000_102648 (A0A1H9FDW1)
  citrate = D-threo-isocitrate [RHEA:10336]
Member: 3-isopropylmalate dehydratase (EC 4.2.1.33). Genes: leuC (SAMN04488000_123104, A0A1H9WNK2)
  (2R,3S)-3-isopropylmalate = (2S)-2-isopropylmalate [RHEA:32287]
